Organism: Pseudomonas reinekei. Proteins placed by automatic annotation (unreviewed entries).

Sub-pathway: N-formimidoyl-L-glutamate from L-histidine
Step 1 of 3: histidine ammonia-lyase (EC 4.3.1.3). Genes: hutH (BVK86_15200, A0A1H0NH64)
  L-histidine = trans-urocanate + NH4(+) [RHEA:21232]
Step 2 of 3: urocanate hydratase (EC 4.2.1.49). Genes: hutU (BVK86_15170, A0A1H0NHP9)
  4-imidazolone-5-propanoate = trans-urocanate + H2O [RHEA:13101]
Step 3 of 3: imidazolonepropionase (EC 3.5.2.7). Genes: hutI (BVK86_15205, A0A1H0NGJ6)
  4-imidazolone-5-propanoate + H2O = N-formimidoyl-L-glutamate [RHEA:23660]

Pathway: L-histidine degradation into L-glutamate (amino-acid degradation) in Pseudomonas reinekei.
